Tyrosine metabolism - Leptolyngbya sp. NIES-3755
KEGG pathway len00350
Organism: Leptolyngbya sp. NIES-3755 (Prokaryotes > Bacteria > Cyanobacteriota > Leptolyngbya)
Derived from the reference map by orthology, which does not show that the pathway is active here.
Class: Metabolism > Amino acid metabolism

## Reactions
- L-Tyrosine <=> 3-(4-Hydroxyphenyl)pyruvate. L-Tyrosine + 2-Oxoglutarate <=> 3-(4-Hydroxyphenyl)pyruvate + L-Glutamate (R00734, EC 2.6.1.1, 2.6.1.9). Catalysed by aspartate aminotransferase: LEP3755_41790; histidinol-phosphate aminotransferase: LEP3755_23550, LEP3755_18220.
- 3-(4-Hydroxyphenyl)pyruvate => Homogentisate. 3-(4-Hydroxyphenyl)pyruvate + Oxygen <=> Homogentisate + CO2 (R02521, EC 1.13.11.27). Catalysed by 4-hydroxyphenylpyruvate dioxygenase: LEP3755_08850.
- 3-(4-Hydroxyphenyl)pyruvate <=> 2-Hydroxy-3-(4-hydroxyphenyl)propenoate (R03342, EC 5.3.2.1). Catalysed by phenylpyruvate tautomerase: LEP3755_14590.
- Succinate semialdehyde => Succinate. Succinate semialdehyde + NAD+ + H2O <=> Succinate + NADH + H+ (R00713, EC 1.2.1.16). Catalysed by succinate-semialdehyde dehydrogenase / glutarate-semialdehyde dehydrogenase: LEP3755_02320.
- Succinate semialdehyde => Succinate. Succinate semialdehyde + NADP+ + H2O <=> Succinate + NADPH + H+ (R00714, EC 1.2.1.16, 1.2.1.79). Catalysed by succinate-semialdehyde dehydrogenase / glutarate-semialdehyde dehydrogenase: LEP3755_02320.
- 3,4-Dihydroxyphenylethyleneglycol <=> 3,4-Dihydroxymandelaldehyde. 3,4-Dihydroxyphenylethyleneglycol + NAD+ <=> 3,4-Dihydroxymandelaldehyde + NADH + H+ (R04880, EC 1.1.1.1). Catalysed by S-(hydroxymethyl)glutathione dehydrogenase / alcohol dehydrogenase: LEP3755_10000.
